Organism: Croceibacter atlanticus HTCC2559. Proteins placed by automatic annotation (unreviewed entries).

Sub-pathway: D-glyceraldehyde 3-phosphate and glycerone phosphate from D-glucose
Step 2 of 4: glucose-6-phosphate isomerase (EC 5.3.1.9). Genes: pgi (CA2559_05125, A3U797)
  alpha-D-glucose 6-phosphate = beta-D-fructose 6-phosphate [RHEA:11816]
Step 3 of 4: 6-phosphofructokinase (EC 2.7.1.11). Genes: pfkA (CA2559_05110, A3U794)
  beta-D-fructose 6-phosphate + ATP = beta-D-fructose 1,6-bisphosphate + ADP + H(+) [RHEA:16109]
Step 4 of 4: fructose-bisphosphate aldolase (EC 4.1.2.13). Genes: CA2559_12268 (A3UAH6)
  beta-D-fructose 1,6-bisphosphate = D-glyceraldehyde 3-phosphate + dihydroxyacetone phosphate [RHEA:14729]

Sub-pathway: D-glyceraldehyde 3-phosphate from glycerone phosphate
Step 1 of 1: triose-phosphate isomerase (EC 5.3.1.1). Genes: tpiA (CA2559_13483, A3UB69)
  D-glyceraldehyde 3-phosphate = dihydroxyacetone phosphate [RHEA:18585]

Sub-pathway: pyruvate from D-glyceraldehyde 3-phosphate
Step 2 of 5: phosphoglycerate kinase (EC 2.7.2.3). Genes: pgk (CA2559_03315, A3U685)
  (2R)-3-phosphoglycerate + ATP = (2R)-3-phospho-glyceroyl phosphate + ADP [RHEA:14801]
Step 3 of 5: phosphoglycerate mutase (2,3-diphosphoglycerate-dependent) (EC 5.4.2.11); phosphoglycerate mutase (2,3-diphosphoglycerate-independent) (EC 5.4.2.12). Genes: gpmI (CA2559_12103, A3UAE3)
  (2R)-2-phosphoglycerate = (2R)-3-phosphoglycerate [RHEA:15901]
Step 4 of 5: phosphopyruvate hydratase (EC 4.2.1.11). Genes: eno (CA2559_05865, A3U7P5)
  (2R)-2-phosphoglycerate = phosphoenolpyruvate + H2O [RHEA:10164]
Step 5 of 5: pyruvate kinase (EC 2.7.1.40). Genes: CA2559_03130 (A3U648)
  pyruvate + ATP = phosphoenolpyruvate + ADP + H(+) [RHEA:18157]

Pathway: glycolysis (carbohydrate degradation) in Croceibacter atlanticus HTCC2559.
